EMBL GEMs Peptoclostridium litorale DSM 5388 W6: Anaplerotic Reactions
Organism: Peptoclostridium litorale DSM 5388 W6
4 reactions and 4 genes.
The model file names no subsystems; reactions are grouped by the subsystem or pathway that their identifiers have in BiGG, VMH, KEGG or MetaCyc, so a group may be only a fragment of its pathway.

reaction | equation | compartment | EC | gene rule | PMID
Malic enzyme (NAD) | L-Malate + NAD+ => CO2 + NADH + Pyruvate | cytosol | 1.1.1.39 | WP_038267103.1 | -
Malic enzyme (NADP) | L-Malate + NADP+ => CO2 + NADPH + Pyruvate | cytosol | 1.1.1.40 | WP_038267103.1 | -
Inorganic diphosphatase | H2O + Diphosphate => H+ + 2 Phosphate | cytosol | 3.6.1.1 | WP_038264806.1 or WP_038265027.1 or WP_038268174.1 | -
Inorganic triphosphatase | H2O + Inorganic triphosphate => H+ + Phosphate + Diphosphate | cytosol | 3.6.1.25 | WP_038265027.1 or WP_038268174.1 | -

Genes: WP_038267103.1, WP_038264806.1, WP_038265027.1, WP_038268174.1